Anaplerotic Reactions in Mycobacterium intermedium DSM 44049
Subsystem of EMBL GEMs Mycobacterium intermedium DSM 44049, a genome-scale metabolic model of Mycobacterium intermedium DSM 44049. It holds 8 reactions and 9 genes.
The model file names no subsystems; reactions are grouped by the subsystem or pathway that their identifiers have in BiGG, VMH, KEGG or MetaCyc, so a group may be only a fragment of its pathway.

1. Isocitrate lyase, EC 4.1.3.1
   Isocitrate => Glyoxylate + Succinate  (cytosol)
   Genes: WP_069421527.1

2. Malate synthase, EC 2.3.3.9
   Acetyl-CoA + Glyoxylate + H2O => CoA + H+ + L-Malate  (cytosol)
   Genes: WP_069418391.1

3. Malic enzyme (NAD), EC 1.1.1.39
   L-Malate + NAD+ => CO2 + NADH + Pyruvate  (cytosol)
   Genes: WP_069420769.1 or WP_069421860.1

4. Malic enzyme (NADP), EC 1.1.1.40
   L-Malate + NADP+ => CO2 + NADPH + Pyruvate  (cytosol)
   Genes: WP_069421860.1

5. Inorganic diphosphatase, EC 3.6.1.1
   H2O + Diphosphate => H+ + 2 Phosphate  (cytosol)
   Genes: WP_069418621.1 or WP_069418727.1 or WP_069419412.1

6. Inorganic triphosphatase, EC 3.6.1.25
   H2O + Inorganic triphosphate => H+ + Phosphate + Diphosphate  (cytosol)
   Genes: WP_069418727.1

7. Phosphoenolpyruvate carboxylase, EC 4.1.1.31
   CO2 + H2O + Phosphoenolpyruvate => H+ + Oxaloacetate + Phosphate  (cytosol)
   Genes: WP_069418490.1

8. Phosphoenolpyruvate carboxykinase, EC 4.1.1.49
   ATP + Oxaloacetate => ADP + CO2 + Phosphoenolpyruvate  (cytosol)
   Genes: WP_069421460.1